Organism: Homo sapiens
Modification: phosphorylation
Evidence: text mining, prediction, high-throughput screens or automatic expansion of pathway diagrams; not curated as such by hand; the effect may be indirect

Proteins and sites reported downstream:
1. CRY2: Thr300 [REACH; PMID 25855785]
2. [this protein]: Thr205 [Sparser; PMID 25753158]
3. MYC: Thr58 [REACH; PMID 23668310]
4. SHOC2: Thr507 [REACH; PMID 30865892]
5. STAT3: Tyr705 [REACH; PMID 32853822]

Upstream protein: FBXW7
Protein name: F-box/WD repeat-containing protein 7